Organism: Caldanaerovirga acetigignens. Proteins placed by automatic annotation (unreviewed entries).

Member: pyridoxal 5'-phosphate synthase (glutamine hydrolyzing) (EC 4.3.3.6). Genes: pdxS (SAMN05660826_00365, A0A1M7GK42)
  aldehydo-D-ribose 5-phosphate + D-glyceraldehyde 3-phosphate + L-glutamine = pyridoxal 5'-phosphate + L-glutamate + phosphate + 3 H2O + H(+) [RHEA:31507]
Member: pyridoxal 5'-phosphate synthase (glutamine hydrolyzing) (EC 4.3.3.6); glutaminase (EC 3.5.1.2). Genes: pdxT (SAMN05660826_00364, A0A1M7GJZ1)
  aldehydo-D-ribose 5-phosphate + D-glyceraldehyde 3-phosphate + L-glutamine = pyridoxal 5'-phosphate + L-glutamate + phosphate + 3 H2O + H(+) [RHEA:31507]
  L-glutamine + H2O = L-glutamate + NH4(+) [RHEA:15889]

Pathway: pyridoxal 5'-phosphate biosynthesis (cofactor biosynthesis) in Caldanaerovirga acetigignens.
